Pathway: Taurine and hypotaurine metabolism - Photorhabdus laumondii subsp. laumondii TTO1
KEGG pathway plu00430
Organism: Photorhabdus laumondii subsp. laumondii TTO1 (Prokaryotes > Bacteria > Enterobacteria > Photorhabdus)
Derived from the reference map by orthology, which does not show that the pathway is active here.
Class: Metabolism > Metabolism of other amino acids

[Phosphate acetyltransferase-acetate kinase pathway, acetyl-CoA => acetate (module M00579, complete in this genome)]
1) Acetyl-CoA <=> Acetyl phosphate. Acetyl-CoA + Orthophosphate <=> CoA + Acetyl phosphate (R00230, EC 2.3.1.8). Catalysed by phosphate acetyltransferase: pta (plu3096).
2) Acetyl phosphate <=> Acetate. ATP + Acetate <=> ADP + Acetyl phosphate (R00315, EC 2.7.2.1). Catalysed by acetate kinase: ackA (plu3095).

[Further reactions]
  Taurine => 5-L-Glutamyl-taurine. (5-L-Glutamyl)-peptide + Taurine <=> Peptide + 5-L-Glutamyl-taurine (R01687, EC 2.3.2.2). Catalysed by gamma-glutamyltranspeptidase / glutathione hydrolase: ggt (plu3908).

[Modules complete in this genome]
  Phosphate acetyltransferase-acetate kinase pathway, acetyl-CoA => acetate (M00579)
